# Selenocompound metabolism - Daphnia pulex (common water flea)
KEGG pathway dpx00450
Organism: Daphnia pulex (common water flea) (Eukaryotes > Animals > other Arthropods > Crustaceans)
Genes are placed on KEGG's reference pathway by orthology. The organism may not use every step.
Class: Metabolism > Metabolism of other amino acids

Reactions
L-Selenocysteine => L-Alanine + Hydrogen selenide. L-Selenocysteine + Reduced acceptor <=> Hydrogen selenide + L-Alanine + Acceptor (R03599, EC 4.4.1.16). Catalysed by selenocysteine lyase: DAPPUDRAFT_229859, DAPPUDRAFT_326277.
Hydrogen selenide => Selenophosphoric acid. ATP + Hydrogen selenide + H2O <=> AMP + Selenophosphoric acid + Orthophosphate (R03595, EC 2.7.9.3). Catalysed by selenide, water dikinase: DAPPUDRAFT_300560.
O-Phosphoseryl-tRNA(Sec) + Selenophosphoric acid => L-Selenocysteinyl-tRNA(Sec). O-Phosphoseryl-tRNA(Sec) + Selenophosphoric acid + H2O <=> L-Selenocysteinyl-tRNA(Sec) + 2 Orthophosphate (R08224, EC 2.9.1.2). Catalysed by O-phospho-L-seryl-tRNASec:L-selenocysteinyl-tRNA synthase: DAPPUDRAFT_301202.
Selenate => Adenylyl selenate. ATP + Selenate <=> Diphosphate + Adenylyl selenate (R04929, EC 2.7.7.4). Catalysed by 3'-phosphoadenosine 5'-phosphosulfate synthase: DAPPUDRAFT_116436, DAPPUDRAFT_299550.
Se-Methyl-L-selenocysteine => Methaneselenol. Se-Methyl-L-selenocysteine + H2O <=> Pyruvate + Ammonia + Methaneselenol (R09366, EC 4.4.1.1, 4.4.1.13). Catalysed by kynurenine---oxoglutarate transaminase / cysteine-S-conjugate beta-lyase / glutamine---phenylpyruvate transaminase: DAPPUDRAFT_211037, DAPPUDRAFT_317235; cystathionine gamma-lyase: DAPPUDRAFT_119078, DAPPUDRAFT_304533, DAPPUDRAFT_306997.
Se-Methyl-L-selenocysteine => Methylselenopyruvate. Se-Methyl-L-selenocysteine + 4-Methylthio-2-oxobutanoic acid <=> Methylselenopyruvate + L-Methionine (R09373, EC 2.6.1.-). Catalysed by kynurenine---oxoglutarate transaminase / cysteine-S-conjugate beta-lyase / glutamine---phenylpyruvate transaminase: DAPPUDRAFT_211037, DAPPUDRAFT_317235.
L-Selenocystathionine => Selenohomocysteine. L-Selenocystathionine + H2O <=> Selenohomocysteine + Ammonia + Pyruvate (R04941, EC 4.4.1.13). Catalysed by kynurenine---oxoglutarate transaminase / cysteine-S-conjugate beta-lyase / glutamine---phenylpyruvate transaminase: DAPPUDRAFT_211037, DAPPUDRAFT_317235.
Selenohomocysteine => L-Selenomethionine. Selenohomocysteine + 5-Methyltetrahydropteroyltri-L-glutamate <=> L-Selenomethionine + Tetrahydropteroyltri-L-glutamate (R09365, EC 2.1.1.13). Catalysed by 5-methyltetrahydrofolate--homocysteine methyltransferase: DAPPUDRAFT_314321.
L-Selenomethionine => Methaneselenol. L-Selenomethionine + H2O <=> Methaneselenol + Ammonia + 2-Oxobutanoate (R04770, EC 4.4.1.1). Catalysed by cystathionine gamma-lyase: DAPPUDRAFT_119078, DAPPUDRAFT_304533, DAPPUDRAFT_306997.
L-Selenomethionine => Selenomethionyl-tRNA(Met). ATP + L-Selenomethionine + tRNA(Met) <=> AMP + Diphosphate + Selenomethionyl-tRNA(Met) (R04773, EC 6.1.1.10). Catalysed by methionyl-tRNA synthetase: DAPPUDRAFT_318233, DAPPUDRAFT_319387.
Selenite => Hydrogen selenide. Hydrogen selenide + 3 NADP+ + 3 H2O <=> Selenite + 3 NADPH + 5 H+ (R03596, EC 1.8.1.9). Catalysed by thioredoxin reductase (NADPH): DAPPUDRAFT_306444.
Methylselenic acid => Methaneselenol. 2 NADPH + 2 H+ + Methylselenic acid <=> 2 NADP+ + 2 H2O + Methaneselenol (R09372, EC 1.8.1.9). Catalysed by thioredoxin reductase (NADPH): DAPPUDRAFT_306444.
